A KEGG organism pathway
Organism: Bathycoccus prasinos (Eukaryotes > Plants > Green algae > Mamiellophyceae)
The steps and any description are KEGG's general ones. This genome's genes are matched to them by orthology.

Genes:
* Bathy14g02650: hypothetical protein [K10249; EC 2.3.1.199]
* Bathy01g02760: hypothetical protein [K00654; EC 2.3.1.50]
* Bathy02g03870: serine/threonine-protein phosphatase PP2A catalytic subunit [K04382; EC 3.1.3.16]
* Bathy02g03520: hypothetical protein [K03456]
* Bathy18g01060: hypothetical protein [K04354]
* Bathy09g01730: hypothetical protein [K11583]
* Bathy17g02060: hypothetical protein [K11584]

Name of this pathway: Cornified envelope formation - Bathycoccus prasinos
KEGG pathway bpg04382
Class: Organismal Systems > Development and regeneration
